L-asparagine biosynthesis in Sciurus vulgaris

Class: Amino-acid biosynthesis. Proteins placed by automatic annotation (unreviewed entries).

Sub-pathway: L-asparagine from L-aspartate (L-Gln route)
Step 1 of 1: asparagine synthase (glutamine-hydrolyzing) (EC 6.3.5.4). Genes: ASNS (A0A8D2AVI5)
  L-aspartate + L-glutamine + ATP + H2O = L-asparagine + L-glutamate + AMP + diphosphate + H(+) [RHEA:12228]
